A KEGG organism pathway
Organism: Pediococcus claussenii (Prokaryotes > Bacteria > Bacilli > Pediococcus)
Derived from the reference map by orthology, which does not show that the pathway is active here.

## Genes
- eno (PECL_551): enolase [K01689; EC 4.2.1.11]
- eno (PECL_1516): enolase (phosphopyruvate hydratase) [K01689; EC 4.2.1.11]
- rnr (PECL_555): ribonuclease R [K12573; EC 3.1.13.1]
- PECL_227: DEAD/DEAH box helicase family protein [K05592; EC 5.6.2.7]
- PECL_903: ATP-dependent DNA helicase, RecQ family protein [K03654; EC 5.6.2.4]
- recQ (PECL_1342): ATP-dependent DNA helicase RecQ [K03654; EC 5.6.2.4]
- rho (PECL_219): transcription termination factor Rho [K03628]
- PECL_1336: hypothetical protein [K18682; EC 3.1.-.-]
- rny (PECL_711): ribonuclease Y [K18682; EC 3.1.-.-]
- PECL_831: conserved hypothetical family protein [K12574; EC 3.1.-.-]
- PECL_849: RNA-metabolising metallo-beta-lactamase family protein [K12574; EC 3.1.-.-]
- pfkA (PECL_893): 6-phosphofructokinase [K00850; EC 2.7.1.11]
- dnaK (PECL_973): chaperone protein DnaK [K04043]
- groL (PECL_512): chaperonin GroL [K04077; EC 5.6.1.7]

Name of this pathway: RNA degradation - Pediococcus claussenii
KEGG pathway pce03018
Class: Genetic Information Processing > Folding, sorting and degradation
